Organism: Streptomyces mangrovi. Proteins placed by automatic annotation (unreviewed entries).

Sub-pathway: UDP from UMP (UMPK route)
Step 1 of 1: UMP kinase (EC 2.7.4.22). Genes: pyrH (SAMN05192584_11280, A0A1I4EL94)
  UMP + ATP = UDP + ADP [RHEA:24400]

Sub-pathway: CTP from UDP
Step 2 of 2: CTP synthase (glutamine hydrolyzing) (EC 6.3.4.2). Genes: pyrG (SAMN05192584_11915, A0A1I4HSQ5)
  UTP + L-glutamine + ATP + H2O = CTP + L-glutamate + ADP + phosphate + 2 H(+) [RHEA:26426]
  L-glutamine + H2O = L-glutamate + NH4(+) [RHEA:15889]
  UTP + NH4(+) + ATP = CTP + ADP + phosphate + 2 H(+) [RHEA:16597]

Pathway: CTP biosynthesis via de novo pathway (pyrimidine metabolism) in Streptomyces mangrovi.
